Organism: Staphylococcus simiae CCM 7213 = CCUG 51256. Proteins placed by automatic annotation (unreviewed entries).

Sub-pathway: IMP from hypoxanthine
Step 1 of 1: hypoxanthine phosphoribosyltransferase (EC 2.4.2.8). Genes: SS7213T_04595 (G5JHI8)
  GMP + diphosphate = guanine + 5-phospho-alpha-D-ribose 1-diphosphate [RHEA:25424]
  IMP + diphosphate = hypoxanthine + 5-phospho-alpha-D-ribose 1-diphosphate [RHEA:17973]

Pathway: IMP biosynthesis via salvage pathway (purine metabolism) in Staphylococcus simiae CCM 7213 = CCUG 51256.
